# Valine, leucine and isoleucine degradation - Candidatus Portiera aleyrodidarum BT-B-HRs
KEGG pathway ple00280
Organism: Candidatus Portiera aleyrodidarum BT-B-HRs (Prokaryotes > Bacteria > other Gammaproteobacteria > Portiera)
Projected from a reference pathway through KEGG orthologs, so not all of it need apply to this organism.
Class: Metabolism > Amino acid metabolism

Reactions:
  Enzyme N6-(dihydrolipoyl)lysine => Enzyme N6-(lipoyl)lysine. Enzyme N6-(dihydrolipoyl)lysine + NAD+ <=> Enzyme N6-(lipoyl)lysine + NADH + H+ (R07618, EC 1.8.1.4). Catalysed by dihydrolipoyl dehydrogenase: lpd (B186_125).
